Gut microbiome atlas model msp_0035, a genome-scale metabolic model of Bacteroides dorei (metagenomic species pangenome msp_0035): subsystems with one or two reactions
The model file names no subsystems; reactions are grouped by the subsystem or pathway that their identifiers have in BiGG, VMH, KEGG or MetaCyc, so a group may be only a fragment of its pathway.

(aminomethyl)phosphonate degradation
1. Pyrophosphate phosphohydrolase, EC 3.6.1.1
   H2O + PPi => 2 Phosphate + 2 H+  (cytosol)

Tropane, piperidine and pyridine alkaloid biosynthesis
1. Putrescine:putrescine 4-aminobutyltransferase (ammonia-forming), EC 2.5.1.44
   2 Putrescine <=> NH3 + Homospermidine  (cytosol)
2. pseudotropine:NADP+ 3-oxidoreductase, EC 1.1.1.206, 1.1.1.236
   NADPH + H+ + Tropinone => NADP + Tropine  (cytosol)

pyruvate fermentation to acetate and lactate I
1. pyruvate:NAD+ 2-oxidoreductase (CoA-acetylating), EC 1.2.4.1, 1.8.1.4, 2.3.1.12, 1.2.1.51
   NAD + CoA + Pyruvate => NADH + CO2 + Acetyl-CoA  (cytosol)

superoxide radicals degradation
1. Superoxide:superoxide oxidoreductase, EC 1.15.1.1
   2 O2- => O2 + H2O2  (cytosol)

glucose and glucose-1-phosphate degradation
1. D-Glucose-1-phosphate phosphohydrolase, EC 3.1.3.10
   H2O + Glucose-1-phosphate => Phosphate + D-Glucose + H+  (cytosol)

Carbon fixation pathways in prokaryotes
1. (3S)-Citryl-CoA oxaloacetate-lyase, EC 4.1.3.34
   Acetyl-CoA + Oxaloacetate => (3S)-Citryl-CoA  (cytosol)
2. rxn00668, EC 1.3.1.-
   NADPH + H+ + Acrylyl-CoA => NADP + Propionyl-CoA  (cytosol)

superpathway of chorismate metabolism
1. GTP 7,8-8,9-dihydrolase, EC 3.5.4.16
   H2O + GTP => Formate + H+ + 7,8-Dihydroneopterin 3'-triphosphate  (cytosol)

S-methyl-5-thio-alpha-D-ribose 1-phosphate degradation II
1. O-Acetyl-L-homoserine acetate-lyase (adding methanethiol), EC 2.5.1.49, 4.2.99.10
   MTTL + O-Acetyl-L-homoserine => Acetate + L-Methionine + H+  (cytosol)

pentose phosphate pathway (oxidative branch) I
1. D-Glucose-6-phosphate:NADP+ 1-oxoreductase, EC 1.1.1.49
   NADP + D-glucose-6-phosphate <=> NADPH + H+ + 6-phospho-D-glucono-1-5-lactone  (cytosol)

trehalose biosynthesis I
1. UDPglucose:D-glucose-6-phosphate 1-alpha-D-glucosyltransferase, EC 2.4.1.15
   UDP-glucose + D-glucose-6-phosphate <=> UDP + Trehalose 6-phosphate  (cytosol)

sorbitol biosynthesis II
1. D-Glucose:D-fructose oxidoreductase, EC 1.1.99.28
   D-Glucose + D-Fructose => Gluconolactone + Sorbitol  (cytosol)

beta-alanine biosynthesis II
1. Propanoate:CoA ligase (AMP-forming), EC 6.2.1.17, 6.2.1.1
   ATP + CoA + H+ + Propionate => PPi + AMP + Propionyl-CoA  (cytosol)

glycerol degradation V
1. Phosphoenolpyruvate:glycerone phosphotransferase, EC 2.7.1.121
   Phosphoenolpyruvate + Glycerone => Pyruvate + Glycerone-phosphate  (cytosol)

choline-O-sulfate degradation
1. Choline sulfate sulfohydrolase, EC 3.1.6.6
   H2O + Choline sulfate => Sulfate + H+ + Choline  (cytosol)

Carbon fixation in photosynthetic organisms
1. D-Fructose 6-phosphate:D-glyceraldehyde-3-phosphate glycolaldehyde, EC 2.2.1.1
   D-fructose-6-phosphate + Glyceraldehyde3-phosphate <=> D-Xylulose5-phosphate + D-Erythrose4-phosphate  (cytosol)
2. Sedoheptulose 1,7-bisphosphate D-glyceraldehyde-3-phosphate-lyase, EC 4.1.2.13
   Sedoheptulose 1,7-bisphosphate <=> Glycerone-phosphate + D-Erythrose4-phosphate  (cytosol)

Fatty acid elongation
1. Palmitoyl-CoA hydrolase, EC 3.1.2.2, 3.1.2.22
   H2O + Palmitoyl-CoA => CoA + H+ + Palmitate  (cytosol)

Synthesis and degradation of ketone bodies
1. (S)-3-Hydroxy-3-methylglutaryl-CoA acetoacetate-lyase, EC 4.1.3.4
   HMG-CoA <=> Acetyl-CoA + Acetoacetate  (cytosol)

Biosynthesis of siderophore group nonribosomal peptides
1. 2,3-dihydro-2,3-dihydroxybenzoate:NAD+ oxidoreductase, EC 1.3.1.28
   NAD + 2,3-Dihydroxy-2,3-dihydrobenzoate => NADH + H+ + 2,3-Dihydroxybenzoate  (cytosol)

superpathway of (Kdo)2-lipid A biosynthesis
1. D-Arabinose-5-phosphate ketol-isomerase, EC 5.3.1.13
   D-Arabinose5-phosphate <=> D-Ribulose5-phosphate  (cytosol)

succinoglycan biosynthesis
1. UDP galactose:undecaprenyl-phosphate galactose phosphotransferase, EC 2.7.8.6
   UDP-galactose + Undecaprenylphosphate <=> UMP + alpha-D-Galactosyl-diphosphoundecaprenol  (cytosol)

D-arabinose degradation II
1. D-Arabinose ketol-isomerase, EC 5.3.1.3
   D-Arabinose <=> D-Ribulose  (cytosol)

L-idonate degradation
1. D-Gluconate:NAD+ 5-oxidoreductase, EC 1.1.1.69
   NADH + H+ + 5-Dehydrogluconate => NAD + GLCN  (cytosol)
2. D-Gluconate:NADP+ 5-oxidoreductase, EC 1.1.1.69
   NADPH + H+ + 5-Dehydrogluconate => NADP + GLCN  (cytosol)

sedoheptulose bisphosphate bypass
1. ATP:Sedoheptulose 7-phosphate 1-phosphotransferase, EC 2.7.1.11
   ATP + Sedoheptulose7-phosphate => ADP + Sedoheptulose 1,7-bisphosphate  (cytosol)

homospermidine biosynthesis
1. Spermidine:putrescine 4-aminobutyltransferase, EC 2.5.1.45, 2.5.1.44
   Putrescine + Spermidine <=> 1,3-Propanediamine + Homospermidine  (cytosol)

Caprolactam degradation
1. cyclohexanol:NAD+ oxidoreductase, EC 1.1.1.90, 1.1.1.245
   NADH + H+ + Cyclohexanone => NAD + Hexalin  (cytosol)
2. 6-Hydroxyhexanoate:NADP+ oxidoreductase, EC 1.1.1.2
   NADPH + H+ + 6-Oxohexanoate => NADP + 6-Hydroxyhexanoate  (cytosol)

L-lysine biosynthesis I
1. L-Aspartate-4-semialdehyde hydro-lyase (adding pyruvate and, EC 4.2.1.52
   Pyruvate + L-Aspartate4-semialdehyde => 2 H2O + H+ + Dihydrodipicolinate  (cytosol)

L-carnitine degradation II
1. Carnitine:NAD+ 3-oxidoreductase, EC 1.1.1.108
   NAD + Carnitine <=> NADH + H+ + 3-Dehydrocarnitine  (cytosol)

Cyanoamino acid metabolism
1. amygdalin beta-glucosidase, EC 3.2.1.117
   H2O + (R)-Amygdalin => D-Glucose + (R)-Prunasin  (cytosol)
2. (R)-Prunasin beta-D-glucohydrolase, EC 3.2.1.118
   H2O + (R)-Prunasin => D-Glucose + Mandelonitrile  (cytosol)

Penicillin and cephalosporin biosynthesis
1. Cephalosporin-C acetylhdrolase, EC 3.1.1.41
   H2O + Cephalosporin C => Acetate + H+ + Deacetylcephalosporin C  (cytosol)
2. Penicillin hydrolase, EC 3.5.2.6
   H2O + Penam => H+ + Penicilloic acid  (cytosol)

methylglyoxal degradation VI
1. (R)-Propane-1,2-diol:NAD+ oxidoreductase, EC 1.1.1.77
   NADH + H+ + D-Lactaldehyde => NAD + (R)-1,2-Propanediol  (cytosol)

superpathway of seleno-compound metabolism
1. O3-Acetyl-L-serine acetate-lyase (adding hydrogen sulfide), EC 2.5.1.47
   O-Acetyl-L-serine + Selenide <=> Acetate + H+ + Selenocysteine  (cytosol)

D-Arginine and D-ornithine metabolism
1. D-threo-2,4-diaminopentanoate:NADP+ oxidoreductase(phosphorylating), EC 1.2.1.12, 1.4.1.12
   H2O + NADP + 2,4-Diaminopentanoate <=> NADPH + NH3 + H+ + 2-Amino-4-oxopentanoate  (cytosol)

Steroid biosynthesis
1. S-Adenosyl-L-methionine:zymosterol C-methyltransferase, EC 2.1.1.41
   S-Adenosyl-L-methionine + Zymosterol => S-Adenosyl-homocysteine + H+ + Fecosterol  (cytosol)
2. rxn07312, EC 2.1.1.41
   S-Adenosyl-L-methionine + Cycloartenol => S-Adenosyl-homocysteine + H+ + 24-Methylenecycloartanol  (cytosol)

enterobacterial common antigen biosynthesis
1. dTDP-4-amino-4,6-dideoxy-D-galactose:2-oxoglutarate aminotransferase, EC 2.6.1.59, 2.6.1.33
   2-Oxoglutarate + dTDP-4-amino-4,6-dideoxy-D-galactose => L-Glutamate + dTDP-4-oxo-6-deoxy-D-glucose  (cytosol)
2. UDP-N-acetylglucosamine:undecaprenylphosphate N-acetylglucosamine -1-phosphate transferase, EC 2.7.8.33
   UDP-N-acetylglucosamine + Undecaprenylphosphate <=> UMP + Undecaprenyl diphospho N-acetyl-glucosamine  (cytosol)

lactose degradation II
1. 3-Ketolactose galactohydrolase, EC 3.2.1.23
   H2O + 3-Ketolactose => beta-D-Glucose + 3-Keto-beta-D-galactose  (cytosol)

Phenylpropanoid biosynthesis
1. beta-D-Glucosyl-2-coumarinate glucohydrolase, EC 3.2.1.21
   H2O + beta-D-Glucosyl-2-coumarinate => D-Glucose + 2-Coumarinate  (cytosol)
2. S-adenosyl-L-methionine:caffeoyl-CoA 3-O-methyltransferase, EC 2.1.1.104
   S-Adenosyl-L-methionine + 5-Hydroxyferuloyl-CoA <=> S-Adenosyl-homocysteine + H+ + Sinapoyl-CoA  (cytosol)

galactitol degradation
1. galactitol-1-phosphate:NAD+ oxidoreductase, EC 1.1.1.251
   NAD + Galactitol 1-phosphate <=> NADH + H+ + L-Tagatose 6-phosphate  (cytosol)

Polycyclic aromatic hydrocarbon degradation
1. cis-4,5-dihydroxycyclohexa-1(6),2-diene-1,2-dicarboxylate:NAD+, EC 1.3.1.64
   NAD + Phthalate-4,5-cis-dihydrodiol => NADH + H+ + 4,5-Dihydroxyphthalate  (cytosol)

Xylene degradation
1. 2-Hydroxy-6-oxo-7-methylocta-2,4-dienoate acylhydrolase, EC 3.7.1.-
   H2O + 2-Hydroxy-6-oxo-7-methylocta-2,4-dienoate => H+ + Oxopent-4-enoate + Isobutyrate  (cytosol)

Styrene degradation
1. AMID5, EC 3.5.1.4
   H2O + Acrylamide => NH3 + Acrylate  (cytosol)

poly(ribitol phosphate) wall teichoic acid biosynthesis I (B. subtilis)
1. UDP-N-acetyl-D-mannosamine:N-acetyl-beta-D-, EC 2.4.1.187
   UDP-N-acetyl-D-mannosamine + Undecaprenyl diphospho N-acetyl-glucosamine <=> UDP + N-Acetyl-beta-D-mannosaminyl-1,4-N-acetyl-D- glucosaminyldiphosphoundecaprenol  (cytosol)

acetyl-CoA fermentation to butanoate II
1. (S)-3-Hydroxybutanoyl-CoA:NADP+ oxidoreductase, EC 1.1.1.157
   NADPH + H+ + Acetoacetyl-CoA => NADP + 3-Hydroxybutanoyl-CoA  (cytosol)

Butirosin and neomycin biosynthesis
1. FMNH2:NAD+ oxidoreductase, EC 1.5.1.29
   NADH + FMN + H+ => NAD + FMNH2  (cytosol)
2. FMNH2:NADP+ oxidoreductase, EC 1.5.1.29
   NADPH + FMN + H+ => NADP + FMNH2  (cytosol)

Limonene and pinene degradation
1. Aldehyde:NAD+ oxidoreductase, EC 1.2.1.3
   H2O + NAD + Perillaldehyde => NADH + 2 H+ + Perillic acid  (cytosol)

Isoflavonoid biosynthesis
1. vestitone:NADP+ oxidoreductase, EC 1.3.1.45
   NADPH + H+ + 2'-Hydroformononetin <=> NADP + Vestitone  (cytosol)

Biosynthesis of ansamycins
1. sedoheptulose-7-phosphate:D-glyceraldehyde-3-phosphate, EC 2.2.1.1
   ribose-5-phosphate + Aminofructose 6-phosphate => Sedoheptulose7-phosphate + Iminoerythrose 4-phosphate  (cytosol)

colanic acid building blocks biosynthesis
1. rxn04865, EC 1.1.1.271
   GDP-4-dehydro-D-rhamnose <=> GDP-4-keto-6-L-deoxygalactose  (cytosol)

adenosylcobalamin biosynthesis II (aerobic)
1. S-adenosyl-L-methionine:precorrin-1 C-methyltransferase, EC 2.1.1.107
   S-Adenosyl-homocysteine + H+ + Precorrin 2 => S-Adenosyl-L-methionine + Precorrin 1  (cytosol)
2. S-adenosyl-L-methionine:uroporphyrinogen-III C-methyltransferase, EC 2.1.1.107
   S-Adenosyl-homocysteine + H+ + Precorrin 1 => S-Adenosyl-L-methionine + UroporphyrinogenIII  (cytosol)

glycine betaine biosynthesis IV (from glycine)
1. S-adenosyl-L-methionine:sarcosine N-methyltransferase, EC 2.1.1.156, 2.1.1.157
   S-Adenosyl-L-methionine + Sarcosine => S-Adenosyl-homocysteine + H+ + Dimethylglycine  (cytosol)
2. S-adenosyl-L-methionine:N,N-dimethylglycine N-methyltransferase, EC 2.1.1.157
   S-Adenosyl-homocysteine + H+ + BET => S-Adenosyl-L-methionine + Dimethylglycine  (cytosol)

tetrahydropteridine recycling
1. 5,6,7,8-tetrahydropteridine:NADH+ oxidoreductase, EC 1.5.1.34
   NAD + Tetrahydropteridine => NADH + H+ + Dihydropteridine  (cytosol)
2. 5,6,7,8-tetrahydropteridine:NADPH+ oxidoreductase, EC 1.5.1.34
   NADP + Tetrahydropteridine => NADPH + H+ + Dihydropteridine  (cytosol)

long-chain fatty acid activation
1. fatty-acid--CoA ligase (tetradecanoate), EC 6.2.1.3
   ATP + CoA + H+ + Myristic acid => PPi + AMP + Myristoyl-CoA  (cytosol)

hydrogen oxidation II (aerobic, NAD)
1. Hydrogen:NAD+ oxidoreductase, EC 1.12.1.2
   NAD + H2 => NADH + H+  (cytosol)

N-Glycan biosynthesis
1. GDPmannose:dolichyl-phosphate O-beta-D-mannosyltransferase, EC 2.4.1.83
   GDP-mannose + Dolichyl phosphate <=> GDP + Dolichyl phosphate D-mannose  (cytosol)

Ether lipid metabolism
1. rxn06663, EC 1.1.1.101
   NADPH + H+ + O-Alkylglycerone phosphate => NADP + 1-Alkyl-sn-glycero-3-phosphate  (cytosol)
2. Acetyl-CoA:1-alkyl-sn-glycero-3-phosphate 2-O-acetyltransferase, EC 2.3.1.51
   Acyl-CoA + 1-Alkyl-sn-glycero-3-phosphate => CoA + 2-Acyl-1-alkyl-sn-glycero-3-phosphate  (cytosol)

Salmonella enterica serotype O:4 O antigen biosynthesis (group B1)
1. CDPabequose:D-mannosyl-L-rhamnosyl-D-galactose-1-diphospholipid, EC 2.4.1.60
   CDP-abequose + D-Mannosyl-L-rhamnosyl-D-galactose-1-diphospholipid <=> CDP + D-Abequosyl-D-mannosyl-rhamnosyl-D-galactose-1-diphospholipid  (cytosol)

Glycosphingolipid biosynthesis - ganglio series
1. D-Galactosyl-N-acetyl-D-galactosaminyl-(N-acetylneuraminyl)-D-, EC 3.2.1.23
   H2O + GM1 => Galactose + GM2  (cytosol)
2. N-Acetyl-D-galactosaminyl-(N-acetylneuraminyl)-D-galactosyl-D-, EC 3.2.1.52
   H2O + GM2 => N-Acetyl-D-chondrosamine + GM3  (cytosol)

hydrogen oxidation III (anaerobic, NADP)
1. hydrogen:NADP+ oxidoreductase, EC 1.12.1.2
   NADP + H2 => NADPH + H+  (cytosol)

UREA CYCLE
1. rxn07456, EC 6.3.5.5
   2 ATP + NH3 + H2CO3 => 2 ADP + Phosphate + H+ + Carbamoylphosphate  (cytosol)

vancomycin resistance I
1. D-Ala-D-Ala dipeptidase, EC 3.4.13.22, 3.4.17.14
   H2O + Ala-Ala <=> 2 D-Alanine  (cytosol)

superpathway of cytosolic glycolysis (plants), pyruvate dehydrogenase and TCA cycle
1. 2-Oxogluterate dehydrogenase, EC 1.2.4.2, 1.8.1.4, 2.3.1.61
   NAD + CoA + 2-Oxoglutarate => NADH + CO2 + Succinyl-CoA  (cytosol)

superpathway of fatty acid biosynthesis II (plant)
1. enoyl-[acyl-carrier-protein] reductase (NADH) (n-C16:0), EC 1.3.1.9
   NADH + H+ + (2E)-Hexadecenoyl-[acp] => NAD + Palmitoyl-ACP  (cytosol)
2. fatty-acyl-ACP hydrolase, EC 3.1.2.14
   H2O + Palmitoyl-ACP => H+ + Palmitate + ACP  (cytosol)

palmitate biosynthesis I (animals and fungi)
1. enoyl-[acyl-carrier-protein] reductase (NADPH) (n-C16:0), EC 1.3.1.10
   NADPH + H+ + (2E)-Hexadecenoyl-[acp] => NADP + Palmitoyl-ACP  (cytosol)

superpathway of branched chain amino acid biosynthesis
1. ketol-acid reductoisomerase (2-Acetolactate), EC 1.1.1.86
   NADPH + H+ + 2-Aceto-2-hydroxybutanoate => NADP + 2,3-Dihydroxy-3-methylvalerate  (cytosol)

spermine and spermidine degradation I
1. Spermidine acetyltransferase, EC 2.3.1.57
   Acetyl-CoA + Spermidine => CoA + H+ + N1-Acetylspermidine  (cytosol)

superpathway of phospholipid biosynthesis I (bacteria)
1. stearoyl-glycerol-3-phosphate O-acyltransferase, EC 2.3.1.15
   Glycerol-3-phosphate + strcoa => CoA + 1-octadecanoyl-sn-glycerol 3-phosphate  (cytosol)

Flavone and flavonol biosynthesis
1. beta-D-glucuronoside glucuronosohydrolase, EC 3.2.1.31
   H2O + Luteolin 7-O-[beta-D-glucuronosyl-(1->2)-beta-D-glucuronide]-4'-O-beta-D- glucuronide => Glucuronate + Luteolin 7-O-beta-D-diglucuronide  (cytosol)

1,5-anhydrofructose degradation
1. 1,5-anhydro-D-mannitol:NADP+ oxidoreductase, EC 1.1.1.292
   NADPH + H+ + 1,5-Anhydro-D-fructose => NADP + 1,5-Anhydro-D-mannitol  (cytosol)

Drug metabolism - cytochrome P450
1. aldophosphamide:glutathione R-transferase, EC 2.5.1.18
   GSH + Aldophosphamide <=> H2O + 4-Glutathionyl cyclophosphamide  (cytosol)

Fluorobenzoate degradation
1. Glutathione S-transferase, EC 2.5.1.18
   GSH + R-CN <=> H+ + HCN + R-S-Glutathione  (cytosol)

sulfide oxidation III (persulfide dioxygenase)
1. S-sulfanylglutathione:oxygen oxidoreductase, EC 1.13.11.18
   H2O + O2 + S-Sulfanylglutathione => GSH + Sulfite  (cytosol)

ketogluconate metabolism
1. 2-dehydro-L-idonate:NADP+ 5-oxidoreductase, EC 1.1.1.274
   NADP + L-Sorbosonate <=> NADPH + H+ + 2,5-diketo-D-gluconate  (cytosol)

ATP biosynthesis
1. ATP synthase (four protons for one ATP) (periplasm), EC 3.6.3.14, 7.1.2.2
   ADP [cytosol] + Phosphate [cytosol] + 4 H+ [extracellularC] => H2O [cytosol] + ATP [cytosol] + 3 H+ [cytosol]

L-leucine degradation I
1. 4-Methyl-2-oxopentanoate:NAD+ oxidoreductase, EC 1.2.1.25
   ADP + Phosphate + Isovaleryl-CoA => ATP + CoA + Isovaleric acid  (cytosol)